Organism: Tripterygium wilfordii
Source: MapMan bin assignment (PLAZA 5.0)

Genes assigned to this bin (1):
- TWI23G0591

MapMan bin: Photosynthesis > calvin cycle > ribulose-1,5-bisphosphat carboxylase/oxygenase (RuBisCo) activity > RuBisCo regulation > xylulose-1,5-bisphosphate phosphatase (CbbY)
Identifier: 1.2.1.3.3
Parent bin: Photosynthesis > calvin cycle > ribulose-1,5-bisphosphat carboxylase/oxygenase (RuBisCo) activity > RuBisCo regulation
